EMBL GEMs Oxobacter pfennigii DSM 3222: Glycerophospholipid metabolism
Organism: Oxobacter pfennigii DSM 3222
97 reactions and 13 genes.
The model file names no subsystems; reactions are grouped by the subsystem or pathway that their identifiers have in BiGG, VMH, KEGG or MetaCyc, so a group may be only a fragment of its pathway.

- 2-Acyl-sn-glycero-3-phosphoethanolamine (n-C14:1) + ATP + Tetradecenoate (n-C14:1) -> AMP + Phosphatidylethanolamine (ditetradec-7-enoyl, n-C14:1) + Diphosphate in the cytosol. 2-acyl-glycerophospho-ethanolamine acyltransferase (n-C14:1), no gene assigned.
- 2-Acyl-sn-glycero-3-phosphoglycerol (n-C14:1) + ATP + Tetradecenoate (n-C14:1) -> AMP + Phosphatidylglycerol (ditetradec-7-enoyl, n-C14:1) + Diphosphate in the cytosol. 2-acyl-glycerophospho-glycerol acyltransferase (n-C14:1), no gene assigned.
- 1,2-Diacyl-sn-glycerol (didodecanoyl, n-C12:0) + ATP -> ADP + H+ + 1,2-didodecanoyl-sn-glycerol 3-phosphate in the cytosol. Diacylglycerol kinase (n-C12:0), encoded by WP_054875307.1.
- CTP + H+ + 1,2-didodecanoyl-sn-glycerol 3-phosphate -> CDP-1,2-didodecanoylglycerol + Diphosphate in the cytosol. CDP-diacylglycerol synthetase (n-C12:0) (EC 2.7.7.41), encoded by WP_054875113.1 or WP_054875125.1.
- CDP-1,2-didodecanoylglycerol + Glycerol 3-phosphate -> CMP + H+ + Phosphatidylglycerophosphate (didodecanoyl, n-C12:0) in the cytosol. Phosphatidylglycerol synthase (n-C12:0) (EC 2.7.8.5), encoded by WP_054875105.1 or WP_054875348.1 or WP_054876598.1.
- H2O + Phosphatidylglycerophosphate (didodecanoyl, n-C12:0) -> Phosphatidylglycerol (didodecanoyl, n-C12:0) + Phosphate in the cytosol. Phosphatidylglycerol phosphate phosphatase (n-C14:0) (EC 3.1.3.27), no gene assigned.
- CDP-1,2-didodecanoylglycerol + L-Serine -> CMP + H+ + Phosphatidylserine (didodecanoyl, n-C12:0) in the cytosol. Phosphatidylserine syntase (n-C12:0) (EC 2.7.8.8), encoded by WP_054874282.1.
- H+ + Phosphatidylserine (didodecanoyl, n-C12:0) -> CO2 + Phosphatidylethanolamine (didodecanoyl, n-C12:0) in the cytosol. Phosphatidylserine decarboxylase (n-C12:0) (EC 4.1.1.65), no gene assigned.
- 1,2-Diacyl-sn-glycerol (ditetradecanoyl, n-C14:0) + ATP -> ADP + H+ + 1,2-ditetradecanoyl-sn-glycerol 3-phosphate in the cytosol. Diacylglycerol kinase (n-C14:0), encoded by WP_054875307.1.
- CTP + H+ + 1,2-ditetradecanoyl-sn-glycerol 3-phosphate -> CDP-1,2-ditetradecanoylglycerol + Diphosphate in the cytosol. CDP-diacylglycerol synthetase (n-C14:0) (EC 2.7.7.41), encoded by WP_054875113.1 or WP_054875125.1.
- CDP-1,2-ditetradecanoylglycerol + Glycerol 3-phosphate -> CMP + H+ + Phosphatidylglycerophosphate (ditetradecanoyl, n-C14:0) in the cytosol. Phosphatidylglycerol synthase (n-C14:0), encoded by WP_054875105.1 or WP_054875348.1 or WP_054876598.1.
- H2O + Phosphatidylglycerophosphate (ditetradecanoyl, n-C14:0) -> Phosphatidylglycerol (ditetradecanoyl, n-C14:0) + Phosphate in the cytosol. Phosphatidylglycerol phosphate phosphatase (n-C14:0), no gene assigned.
- CDP-1,2-ditetradecanoylglycerol + L-Serine -> CMP + H+ + Phosphatidylserine (ditetradecanoyl, n-C14:0) in the cytosol. Phosphatidylserine syntase (n-C14:0), encoded by WP_054874282.1.
- H+ + Phosphatidylserine (ditetradecanoyl, n-C14:0) -> CO2 + Phosphatidylethanolamine (ditetradecanoyl, n-C14:0) in the cytosol. Phosphatidylserine decarboxylase (n-C14:0), no gene assigned.
- 1,2-Diacyl-sn-glycerol (ditetradec-7-enoyl, n-C14:1) + ATP -> ADP + H+ + 1,2-ditetradec-7-enoyl-sn-glycerol 3-phosphate in the cytosol. Diacylglycerol kinase (n-C14:1), no gene assigned.
- CTP + H+ + 1,2-ditetradec-7-enoyl-sn-glycerol 3-phosphate -> CDP-1,2-ditetradec-7-enoylglycerol + Diphosphate in the cytosol. CDP-diacylglycerol synthetase (n-C14:1) (EC 2.7.7.41), encoded by WP_054875125.1.
- CDP-1,2-ditetradec-7-enoylglycerol + Glycerol 3-phosphate -> CMP + H+ + Phosphatidylglycerophosphate (ditetradec-7-enoyl, n-C14:1) in the cytosol. Phosphatidylglycerol synthase (n-C14:1), encoded by WP_054875348.1 or WP_054876598.1.
- 1,2-Diacyl-sn-glycerol (dihexadecanoyl, n-C16:0) + ATP -> ADP + H+ + 1,2-dihexadecanoyl-sn-glycerol 3-phosphate in the cytosol. Diacylglycerol kinase (n-C16:0) (EC 2.7.1.107), encoded by WP_054875307.1.
- CTP + H+ + 1,2-dihexadecanoyl-sn-glycerol 3-phosphate -> CDP-1,2-dihexadecanoylglycerol + Diphosphate in the cytosol. CDP-diacylglycerol synthetase (n-C16:0) (EC 2.7.7.41), encoded by WP_054875113.1 or WP_054875125.1.
- CDP-1,2-dihexadecanoylglycerol + Glycerol 3-phosphate -> CMP + H+ + Phosphatidylglycerophosphate (dihexadecanoyl, n-C16:0) in the cytosol. Phosphatidylglycerol synthase (n-C16:0) (EC 2.7.8.5), encoded by WP_054875105.1 or WP_054875348.1 or WP_054876598.1.
- CDP-1,2-dihexadecanoylglycerol + L-Serine -> CMP + H+ + Phosphatidylserine (dihexadecanoyl, n-C16:0) in the cytosol. Phosphatidylserine syntase (n-C16:0) (EC 2.7.8.8), encoded by WP_054874282.1.
- H+ + Phosphatidylserine (dihexadecanoyl, n-C16:0) -> CO2 + Phosphatidylethanolamine (dihexadecanoyl, n-C16:0) in the cytosol. Phosphatidylserine decarboxylase (n-C16:0) (EC 4.1.1.65), no gene assigned.
- 1,2-Diacyl-sn-glycerol (dihexadec-9-enoyl, n-C16:1) + ATP -> ADP + H+ + 1,2-dihexadec-9-enoyl-sn-glycerol 3-phosphate in the cytosol. Diacylglycerol kinase (n-C16:1), encoded by WP_054875307.1.
- CTP + H+ + 1,2-dihexadec-9-enoyl-sn-glycerol 3-phosphate -> CDP-1,2-dihexadec-9-enoylglycerol + Diphosphate in the cytosol. CDP-diacylglycerol synthetase (n-C16:1) (EC 2.7.7.41), encoded by WP_054875113.1 or WP_054875125.1.
- CDP-1,2-dihexadec-9-enoylglycerol + Glycerol 3-phosphate -> CMP + H+ + Phosphatidylglycerophosphate (dihexadec-9-enoyl, n-C16:1) in the cytosol. Phosphatidylglycerol synthase (n-C16:1) (EC 2.7.8.5), encoded by WP_054875105.1 or WP_054875348.1 or WP_054876598.1.
- H2O + Phosphatidylglycerophosphate (dihexadec-9-enoyl, n-C16:1) -> Phosphatidylglycerol (dihexadec-9-enoyl, n-C16:1) + Phosphate in the cytosol. Phosphatidylglycerol phosphate phosphatase (n-C16:1) (EC 3.1.3.27), no gene assigned.
- 1,2-Diacyl-sn-glycerol (dioctadecanoyl, n-C18:0) + ATP -> ADP + H+ + 1,2-dioctadecanoyl-sn-glycerol 3-phosphate in the cytosol. Diacylglycerol kinase (n-C18:0), encoded by WP_054875307.1.
- CTP + H+ + 1,2-dioctadecanoyl-sn-glycerol 3-phosphate -> CDP-1,2-dioctadecanoylglycerol + Diphosphate in the cytosol. CDP-diacylglycerol synthetase (n-C18:0) (EC 2.7.7.41), encoded by WP_054875113.1 or WP_054875125.1.
- CDP-1,2-dioctadecanoylglycerol + Glycerol 3-phosphate -> CMP + H+ + Phosphatidylglycerophosphate (dioctadecanoyl, n-C18:0) in the cytosol. Phosphatidylglycerol synthase (n-C18:0) (EC 2.7.8.5), encoded by WP_054875105.1 or WP_054875348.1 or WP_054876598.1.
- H2O + Phosphatidylglycerophosphate (dioctadecanoyl, n-C18:0) -> Phosphatidylglycerol (dioctadecanoyl, n-C18:0) + Phosphate in the cytosol. Phosphatidylglycerol phosphate phosphatase (n-C18:0) (EC 3.1.3.27), no gene assigned.
- CDP-1,2-dioctadecanoylglycerol + L-Serine -> CMP + H+ + Phosphatidylserine (dioctadecanoyl, n-C18:0) in the cytosol. Phosphatidylserine syntase (n-C18:0) (EC 2.7.8.8), encoded by WP_054874282.1.
- H+ + Phosphatidylserine (dioctadecanoyl, n-C18:0) -> CO2 + Phosphatidylethanolamine (dioctadecanoyl, n-C18:0) in the cytosol. Phosphatidylserine decarboxylase (n-C18:0) (EC 4.1.1.65), no gene assigned.
- 1,2-Diacyl-sn-glycerol (dioctadec-11-enoyl, n-C18:1) + ATP -> ADP + H+ + 1,2-dioctadec-11-enoyl-sn-glycerol 3-phosphate in the cytosol. Diacylglycerol kinase (n-C18:1), encoded by WP_054875307.1.
- CTP + H+ + 1,2-dioctadec-11-enoyl-sn-glycerol 3-phosphate -> CDP-1,2-dioctadec-11-enoylglycerol + Diphosphate in the cytosol. CDP-diacylglycerol synthetase (n-C18:1) (EC 2.7.7.41), encoded by WP_054875113.1 or WP_054875125.1.
- CDP-1,2-dioctadec-11-enoylglycerol + Glycerol 3-phosphate -> CMP + H+ + Phosphatidylglycerophosphate (dioctadec-11-enoyl, n-C18:1) in the cytosol. Phosphatidylglycerol synthase (n-C18:1) (EC 2.7.8.5), encoded by WP_054875105.1 or WP_054875348.1 or WP_054876598.1.
- H2O + Phosphatidylglycerophosphate (dioctadec-11-enoyl, n-C18:1) -> Phosphatidylglycerol (dioctadec-11-enoyl, n-C18:1) + Phosphate in the cytosol. Phosphatidylglycerol phosphate phosphatase (n-C18:1) (EC 3.1.3.27), no gene assigned.
- CDP-1,2-dioctadec-11-enoylglycerol + L-Serine -> CMP + H+ + Phosphatidylserine (dioctadec-11-enoyl, n-C18:1) in the cytosol. Phosphatidylserine syntase (n-C18:1) (EC 2.7.8.8), encoded by WP_054874282.1.
- H+ + Phosphatidylserine (dioctadec-11-enoyl, n-C18:1) -> CO2 + Phosphatidylethanolamine (dioctadec-11-enoyl, n-C18:1) in the cytosol. Phosphatidylserine decarboxylase (n-C18:1) (EC 4.1.1.65), no gene assigned.
- 2-Acyl-sn-glycero-3-phosphoethanolamine (n-C12:0) + H2O -> Dodecanoate (n-C12:0) + Sn-Glycero-3-phosphoethanolamine + H+ in the cytosol. Lysophospholipase L2 (2-acylglycerophosphoethanolamine, n-C12:0), no gene assigned.
- Sn-Glycero-3-phosphoethanolamine + H2O -> Ethanolamine + Glycerol 3-phosphate + H+ in the cytosol. Glycerophosphodiester phosphodiesterase (Glycerophosphoethanolamine) (EC 3.1.4.46), encoded by WP_054873862.1.
- Dodecanoyl-ACP (n-C12:0ACP) + Glycerol 3-phosphate -> 1-dodecanoyl-sn-glycerol 3-phosphate + Acyl carrier protein in the cytosol. Glycerol-3-phosphate acyltransferase (C12:0) (EC 2.3.1.15), encoded by WP_054875159.1.
- 1-dodecanoyl-sn-glycerol 3-phosphate + Dodecanoyl-ACP (n-C12:0ACP) -> Acyl carrier protein + 1,2-didodecanoyl-sn-glycerol 3-phosphate in the cytosol. 1-tetradecanoyl-sn-glycerol 3-phosphate O-acyltransferase (n-C12:0) (EC 2.3.1.51), encoded by WP_054873937.1 or WP_054874130.1 or WP_054874273.1.
- Glycerol 3-phosphate + Myristoyl-ACP (n-C14:0ACP) -> 1-tetradecanoyl-sn-glycerol 3-phosphate + Acyl carrier protein in the cytosol. Glycerol-3-phosphate acyltransferase (C14:0) (EC 2.3.1.15), encoded by WP_054875159.1.
- 1-tetradecanoyl-sn-glycerol 3-phosphate + Myristoyl-ACP (n-C14:0ACP) -> Acyl carrier protein + 1,2-ditetradecanoyl-sn-glycerol 3-phosphate in the cytosol. 1-tetradecanoyl-sn-glycerol 3-phosphate O-acyltransferase (n-C14:0) (EC 2.3.1.51), encoded by WP_054873937.1 or WP_054874130.1 or WP_054874273.1.
- Glycerol 3-phosphate + Palmitoyl-ACP (n-C16:0ACP) -> 1-hexadecanoyl-sn-glycerol 3-phosphate + Acyl carrier protein in the cytosol. Glycerol-3-phosphate acyltransferase (C16:0) (EC 2.3.1.15), encoded by WP_054875159.1.
- 1-hexadecanoyl-sn-glycerol 3-phosphate + Palmitoyl-ACP (n-C16:0ACP) -> Acyl carrier protein + 1,2-dihexadecanoyl-sn-glycerol 3-phosphate in the cytosol. 1-hexadecanoyl-sn-glycerol 3-phosphate O-acyltransferase (n-C16:0) (EC 2.3.1.51), encoded by WP_054873937.1 or WP_054874130.1 or WP_054874273.1.
- Glycerol 3-phosphate + Cis-hexadec-9-enoyl-[acyl-carrier protein] (n-C16:1) -> 1-hexadec-9-enoyl-sn-glycerol 3-phosphate + Acyl carrier protein in the cytosol. Glycerol-3-phosphate acyltransferase (C16:1) (EC 2.3.1.15), encoded by WP_054875159.1.
- 1-hexadec-9-enoyl-sn-glycerol 3-phosphate + Cis-hexadec-9-enoyl-[acyl-carrier protein] (n-C16:1) -> Acyl carrier protein + 1,2-dihexadec-9-enoyl-sn-glycerol 3-phosphate in the cytosol. 1-hexadec-7-enoyl-sn-glycerol 3-phosphate O-acyltransferase (n-C16:1) (EC 2.3.1.51), encoded by WP_054873937.1 or WP_054874130.1 or WP_054874273.1.
- Glycerol 3-phosphate + Octadecanoyl-ACP (n-C18:0ACP) -> 1-octadecanoyl-sn-glycerol 3-phosphate + Acyl carrier protein in the cytosol. Glycerol-3-phosphate acyltransferase (C18:0) (EC 2.3.1.15), encoded by WP_054875159.1.
- 1-octadecanoyl-sn-glycerol 3-phosphate + Octadecanoyl-ACP (n-C18:0ACP) -> Acyl carrier protein + 1,2-dioctadecanoyl-sn-glycerol 3-phosphate in the cytosol. 1-octadecanoyl-sn-glycerol 3-phosphate O-acyltransferase (n-C18:0) (EC 2.3.1.51), encoded by WP_054873937.1 or WP_054874130.1 or WP_054874273.1.
- Glycerol 3-phosphate + Cis-octadec-11-enoyl-[acyl-carrier protein] (n-C18:1) -> 1-octadec-11-enoyl-sn-glycerol 3-phosphate + Acyl carrier protein in the cytosol. Glycerol-3-phosphate acyltransferase (C18:1) (EC 2.3.1.15), encoded by WP_054875159.1.
- 1-octadec-11-enoyl-sn-glycerol 3-phosphate + Cis-octadec-11-enoyl-[acyl-carrier protein] (n-C18:1) -> Acyl carrier protein + 1,2-dioctadec-11-enoyl-sn-glycerol 3-phosphate in the cytosol. 1-octadec-7-enoyl-sn-glycerol 3-phosphate O-acyltransferase (n-C18:1) (EC 2.3.1.51), encoded by WP_054873937.1 or WP_054874130.1 or WP_054874273.1.
- 2-Acyl-sn-glycero-3-phosphoethanolamine (n-C14:0) + H2O -> Sn-Glycero-3-phosphoethanolamine + H+ + Tetradecanoate (n-C14:0) in the cytosol. Lysophospholipase L2 (2-acylglycerophosphoethanolamine, n-C14:0), no gene assigned.
- 2-Acyl-sn-glycero-3-phosphoethanolamine (n-C16:0) + H2O -> Sn-Glycero-3-phosphoethanolamine + H+ + Hexadecanoate (n-C16:0) in the cytosol. Lysophospholipase L2 (2-acylglycerophosphoethanolamine, n-C16:0) (EC 3.1.1.5), encoded by WP_054874932.1.
- 2-Acyl-sn-glycero-3-phosphoglycerol (n-C16:0) + ATP + Hexadecanoate (n-C16:0) -> AMP + Phosphatidylglycerol (dihexadecanoyl, n-C16:0) + Diphosphate in the cytosol. 2-acyl-glycerophospho-glycerol acyltransferase (n-C16:0), no gene assigned.
- 2-Acyl-sn-glycero-3-phosphoethanolamine (n-C18:0) + H2O -> Sn-Glycero-3-phosphoethanolamine + H+ + Octadecanoate (n-C18:0) in the cytosol. Lysophospholipase L2 (2-acylglycerophosphoethanolamine, n-C18:0) (EC 3.1.1.5), encoded by WP_054874932.1.
- 2-Acyl-sn-glycero-3-phosphoethanolamine (n-C18:1) + H2O -> Sn-Glycero-3-phosphoethanolamine + H+ + Octadecenoate (n-C18:1) in the cytosol. Lysophospholipase L2 (2-acylglycerophosphoethanolamine, n-C18:1), no gene assigned.
- 2-Acyl-sn-glycero-3-phosphoglycerol (n-C16:1) + H2O -> Glycerophosphoglycerol + H+ + Hexadecenoate (n-C16:1) in the cytosol. Lysophospholipase L2 (2-acylglycerophosphoglycerol, n-C16:1), no gene assigned.
- Glycerophosphoglycerol + H2O -> Glycerol + Glycerol 3-phosphate + H+ in the cytosol. Glycerophosphodiester phosphodiesterase (Glycerophosphoglycerol) (EC 3.1.4.46), encoded by WP_054873862.1.
- H2O + Phosphatidylglycerophosphate (didodecanoyl, n-C12:0) -> Phosphatidylglycerol (didodecanoyl, n-C12:0) + Phosphate in the periplasm. Phosphatidylglycerol phosphate phosphatase (periplasm, n-C14:0) (EC 3.1.3.27), no gene assigned.
- 2 Phosphatidylglycerol (didodecanoyl, n-C12:0) <-> Cardiolipin (tetradodecanoyl, n-C12:0) + Glycerol in the periplasm. Cardiolipin synthase (periplasmic, n-C12:0), no gene assigned.
- Cardiolipin (tetradodecanoyl, n-C12:0) + H2O -> H+ + 1,2-didodecanoyl-sn-glycerol 3-phosphate + Phosphatidylglycerol (didodecanoyl, n-C12:0) in the periplasm. Cardiolipin hydrolase (periplasm, n-C12:0), no gene assigned.
- H2O + 1,2-didodecanoyl-sn-glycerol 3-phosphate -> 1,2-Diacyl-sn-glycerol (didodecanoyl, n-C12:0) + Phosphate in the periplasm. Phosphatidate phosphatase (periplasmic, n-C12:0), no gene assigned.
- 2 Phosphatidylglycerol (ditetradecanoyl, n-C14:0) <-> Cardiolipin (tetratetradecanoyl, n-C14:0) + Glycerol in the periplasm. Cardiolipin synthase (periplasmic, n-C14:0), no gene assigned.
- Cardiolipin (tetratetradecanoyl, n-C14:0) + H2O -> H+ + 1,2-ditetradecanoyl-sn-glycerol 3-phosphate + Phosphatidylglycerol (ditetradecanoyl, n-C14:0) in the periplasm. Cardiolipin hydrolase (periplasm, n-C14:0), no gene assigned.
- H2O + 1,2-ditetradecanoyl-sn-glycerol 3-phosphate -> 1,2-Diacyl-sn-glycerol (ditetradecanoyl, n-C14:0) + Phosphate in the periplasm. Phosphatidate phosphatase (periplasmic, n-C14:0), no gene assigned.
- 2 Phosphatidylglycerol (ditetradec-7-enoyl, n-C14:1) <-> Cardiolipin (tetratetradec-7-enoyl, n-C14:1) + Glycerol in the periplasm. Cardiolipin synthase (periplasmic, n-C14:1), no gene assigned.
- Cardiolipin (tetratetradec-7-enoyl, n-C14:1) + H2O -> H+ + 1,2-ditetradec-7-enoyl-sn-glycerol 3-phosphate + Phosphatidylglycerol (ditetradec-7-enoyl, n-C14:1) in the periplasm. Cardiolipin hydrolase (periplasm, n-C14:1), no gene assigned.
- H2O + 1,2-ditetradec-7-enoyl-sn-glycerol 3-phosphate -> 1,2-Diacyl-sn-glycerol (ditetradec-7-enoyl, n-C14:1) + Phosphate in the periplasm. Phosphatidate phosphatase (periplasmic, n-C14:1), no gene assigned.
- H2O + Phosphatidylglycerol (ditetradec-7-enoyl, n-C14:1) -> 2-Acyl-sn-glycero-3-phosphoglycerol (n-C14:1) + H+ + Tetradecenoate (n-C14:1) in the periplasm. Phospholipase A1 (phosphatidylglycerol, n-C14:1) (periplasm), no gene assigned.
- 2 Phosphatidylglycerol (dihexadecanoyl, n-C16:0) <-> Cardiolipin (tetrahexadecanoyl, n-C16:0) + Glycerol in the periplasm. Cardiolipin synthase (periplasmic, n-C16:0), no gene assigned.
- Cardiolipin (tetrahexadecanoyl, n-C16:0) + H2O -> H+ + 1,2-dihexadecanoyl-sn-glycerol 3-phosphate + Phosphatidylglycerol (dihexadecanoyl, n-C16:0) in the periplasm. Cardiolipin hydrolase (periplasm, n-C16:0), no gene assigned.
- H2O + 1,2-dihexadecanoyl-sn-glycerol 3-phosphate -> 1,2-Diacyl-sn-glycerol (dihexadecanoyl, n-C16:0) + Phosphate in the periplasm. Phosphatidate phosphatase (periplasmic, n-C16:0) (EC 3.1.3.4), no gene assigned.
- H2O + Phosphatidylglycerol (dihexadecanoyl, n-C16:0) -> 2-Acyl-sn-glycero-3-phosphoglycerol (n-C16:0) + H+ + Hexadecanoate (n-C16:0) in the periplasm. Phospholipase A1 (phosphatidylglycerol, n-C16:0) (periplasm), no gene assigned.
- 2 Phosphatidylglycerol (dihexadec-9-enoyl, n-C16:1) <-> Cardiolipin (tetrahexadec-9-enoyl, n-C16:1) + Glycerol in the periplasm. Cardiolipin synthase (periplasmic, n-C16:1), no gene assigned.
- Cardiolipin (tetrahexadec-9-enoyl, n-C16:1) + H2O -> H+ + 1,2-dihexadec-9-enoyl-sn-glycerol 3-phosphate + Phosphatidylglycerol (dihexadec-9-enoyl, n-C16:1) in the periplasm. Cardiolipin hydrolase (periplasm, n-C16:1), no gene assigned.
- H2O + 1,2-dihexadec-9-enoyl-sn-glycerol 3-phosphate -> 1,2-Diacyl-sn-glycerol (dihexadec-9-enoyl, n-C16:1) + Phosphate in the periplasm. Phosphatidate phosphatase (periplasmic, n-C16:1), no gene assigned.
- H2O + Phosphatidylglycerol (dihexadec-9-enoyl, n-C16:1) -> 2-Acyl-sn-glycero-3-phosphoglycerol (n-C16:1) + H+ + Hexadecenoate (n-C16:1) in the periplasm. Phospholipase A1 (phosphatidylglycerol, n-C16:1) (periplasm), no gene assigned.
- 2 Phosphatidylglycerol (dioctadecanoyl, n-C18:0) <-> Cardiolipin (tetraoctadecanoyl, n-C18:0) + Glycerol in the periplasm. Cardiolipin synthase (periplasmic, n-C18:0), no gene assigned.
- Cardiolipin (tetraoctadecanoyl, n-C18:0) + H2O -> H+ + 1,2-dioctadecanoyl-sn-glycerol 3-phosphate + Phosphatidylglycerol (dioctadecanoyl, n-C18:0) in the periplasm. Cardiolipin hydrolase (periplasm, n-C18:0), no gene assigned.
- H2O + 1,2-dioctadecanoyl-sn-glycerol 3-phosphate -> 1,2-Diacyl-sn-glycerol (dioctadecanoyl, n-C18:0) + Phosphate in the periplasm. Phosphatidate phosphatase (periplasmic, n-C18:0), no gene assigned.
- 2 Phosphatidylglycerol (dioctadec-11-enoyl, n-C18:1) <-> Cardiolipin (tetraoctadec-11-enoyl, n-C18:1) + Glycerol in the periplasm. Cardiolipin synthase (periplasmic, n-C18:1), no gene assigned.
- Cardiolipin (tetraoctadec-11-enoyl, n-C18:1) + H2O -> H+ + 1,2-dioctadec-11-enoyl-sn-glycerol 3-phosphate + Phosphatidylglycerol (dioctadec-11-enoyl, n-C18:1) in the periplasm. Cardiolipin hydrolase (periplasm, n-C18:1), no gene assigned.
- H2O + 1,2-dioctadec-11-enoyl-sn-glycerol 3-phosphate -> 1,2-Diacyl-sn-glycerol (dioctadec-11-enoyl, n-C18:1) + Phosphate in the periplasm. Phosphatidate phosphatase (periplasmic, n-C18:1), no gene assigned.
- H2O + Phosphatidylglycerophosphate (ditetradecanoyl, n-C14:0) -> Phosphatidylglycerol (ditetradecanoyl, n-C14:0) + Phosphate in the periplasm. Phosphatidylglycerol phosphate phosphatase (periplasm, n-C14:0), no gene assigned.
- H2O + Phosphatidylglycerophosphate (ditetradec-7-enoyl, n-C14:1) -> Phosphatidylglycerol (ditetradec-7-enoyl, n-C14:1) + Phosphate in the periplasm. Phosphatidylglycerol phosphate phosphatase (periplasm, n-C14:1), no gene assigned.
- H2O + Phosphatidylglycerophosphate (dihexadecanoyl, n-C16:0) -> Phosphatidylglycerol (dihexadecanoyl, n-C16:0) + Phosphate in the periplasm. Phosphatidylglycerol phosphate phosphatase (periplasm, n-C16:0) (EC 3.1.3.27), no gene assigned.
- H2O + Phosphatidylglycerophosphate (dihexadec-9-enoyl, n-C16:1) -> Phosphatidylglycerol (dihexadec-9-enoyl, n-C16:1) + Phosphate in the periplasm. Phosphatidylglycerol phosphate phosphatase (periplasm, n-C16:1) (EC 3.1.3.27), no gene assigned.
- H2O + Phosphatidylglycerophosphate (dioctadecanoyl, n-C18:0) -> Phosphatidylglycerol (dioctadecanoyl, n-C18:0) + Phosphate in the periplasm. Phosphatidylglycerol phosphate phosphatase (periplasm, n-C18:0) (EC 3.1.3.27), no gene assigned.
- H2O + Phosphatidylglycerophosphate (dioctadec-11-enoyl, n-C18:1) -> Phosphatidylglycerol (dioctadec-11-enoyl, n-C18:1) + Phosphate in the periplasm. Phosphatidylglycerol phosphate phosphatase (periplasm, n-C18:1) (EC 3.1.3.27), no gene assigned.
- H2O + Phosphatidylethanolamine (didodecanoyl, n-C12:0) -> 2-Acyl-sn-glycero-3-phosphoethanolamine (n-C12:0) + Dodecanoate (n-C12:0) + H+ in the periplasm. Phospholipase A1 (phosphatidylethanolamine, n-C12:0) (periplasm), no gene assigned.
- H2O + Phosphatidylethanolamine (ditetradecanoyl, n-C14:0) -> 2-Acyl-sn-glycero-3-phosphoethanolamine (n-C14:0) + H+ + Tetradecanoate (n-C14:0) in the periplasm. Phospholipase A1 (phosphatidylethanolamine, n-C14:0) (periplasm), no gene assigned.
- H2O + Phosphatidylethanolamine (ditetradec-7-enoyl, n-C14:1) -> 2-Acyl-sn-glycero-3-phosphoethanolamine (n-C14:1) + H+ + Tetradecenoate (n-C14:1) in the periplasm. Phospholipase A1 (phosphatidylethanolamine, n-C14:1) (periplasm), no gene assigned.
- H2O + Phosphatidylethanolamine (dihexadecanoyl, n-C16:0) -> 2-Acyl-sn-glycero-3-phosphoethanolamine (n-C16:0) + H+ + Hexadecanoate (n-C16:0) in the periplasm. Phospholipase A1 (phosphatidylethanolamine, n-C16:0) (periplasm) (EC 3.1.1.32), no gene assigned.
- H2O + Phosphatidylethanolamine (dioctadecanoyl, n-C18:0) -> 2-Acyl-sn-glycero-3-phosphoethanolamine (n-C18:0) + H+ + Octadecanoate (n-C18:0) in the periplasm. Phospholipase A1 (phosphatidylethanolamine, n-C18:0) (periplasm) (EC 3.1.1.32), no gene assigned.
- H2O + Phosphatidylethanolamine (dioctadec-11-enoyl, n-C18:1) -> 2-Acyl-sn-glycero-3-phosphoethanolamine (n-C18:1) + H+ + Octadecenoate (n-C18:1) in the periplasm. Phospholipase A1 (phosphatidylethanolamine, n-C18:1) (periplasm), no gene assigned.
- 5 H+ + 3 NADH + Sulfite -> 3 H2O + Hydrogen sulfide + 3 NAD+ in the cytosol. Sulfite reductase, no gene assigned.